EMBL GEMs Meiothermus rufus DSM 22234: genome-scale metabolic model of Meiothermus rufus DSM 22234
Built automatically with CarveMe from the RefSeq genome (Machado et al. 2018, PMID 30192979).

The model has 1404 reactions, 1021 metabolites and 690 genes. Metabolites by compartment: cytosol 796, periplasm 113, extracellular space 112.
The model file names no subsystems; reactions are grouped by the subsystem or pathway that their identifiers have in BiGG, VMH, KEGG or MetaCyc, so a group may be only a fragment of its pathway.

Subsystems (reactions, genes):
- Exchange and demand reactions: 116, 0
- Cofactor and Prosthetic Group Biosynthesis: 113, 78
- Cell Envelope Biosynthesis: 100, 38
- Glycerophospholipid metabolism: 99, 15
- Nucleotide Salvage Pathway: 92, 54
- Alternate Carbon Metabolism: 87, 70
- Transport, Inner Membrane: 84, 46
- Transport: 54, 54
- Membrane Lipid Metabolism: 50, 24
- Inorganic Ion Transport and Metabolism: 37, 24
- Transport, Outer Membrane Porin: 32, 0
- Arginine and proline metabolism: 32, 36
- Transport, extracellular: 25, 18
- Purine and Pyrimidine Biosynthesis: 23, 22
- Tyrosine, Tryptophan, and Phenylalanine Metabolism: 22, 25
- Glycolysis / Gluconeogenesis: 20, 27
- Valine, leucine, and isoleucine metabolism: 19, 17
- Lysine metabolism: 16, 11
- Murein Recycling: 15, 7
- Methionine Metabolism: 15, 10
- Oxidative Phosphorylation: 14, 17
- Vitamins and Cofactor Biosynthesis: 12, 11
- Threonine and Lysine Metabolism: 12, 13
- Reactions with no subsystem: 12, 7
- Cysteine Metabolism: 11, 13
- Glycine and Serine Metabolism: 11, 11
- PHAs Metabolism: 10, 1
- Citric Acid Cycle: 10, 14
- Histidine metabolism: 10, 13
- Nucleotides and nucleic acids: 9, 6
- Pyruvate metabolism: 9, 8
- Folate Metabolism: 8, 4
- Pentose phosphate pathway: 8, 8
- 4 hydroxyphenylacetate catabolism: 7, 6
- Amino Acid Metabolism: 7, 8
- Aromatic Compounds Degradation, B Ketoadipate pathway: 6, 4
- Lipids: 6, 4
- Nitrogen metabolism: 6, 3
- Anaplerotic Reactions: 6, 7
- Amino acids and related molecules: 5, 5
- Aromatic Compound degradation: 5, 2
- Glyoxylate and dicarboxylate metabolism: 5, 8
- NAD Metabolism: 5, 4
- Alanine and Aspartate Metabolism: 4, 6
- Carbohydrates and related molecules: 4, 2
- Methylglyoxal Metabolism: 4, 5
- Pyrimidine metabolism: 4, 3
- Valine, leucine and isoleucine degradation: 4, 2
- Energy Metabolism: 4, 4
- Fatty Acid Metabolism: 4, 1
- Central Metabolism: 4, 8
- Galactose metabolism: 4, 1
- Lipopolysaccharide Biosynthesis / Recycling: 4, 0
- Fatty Acid Degradation: 3, 4
- Riboflavin metabolism: 3, 3
- Propanoate metabolism: 3, 4
- Nucleotide Metabolism: 3, 3
- Nucleotides: 3, 3
- TCA cycle: 3, 2
- Sulfur metabolism: 3, 2
- Glycine, serine and threonine metabolism: 3, 0
- Membrane bioenergetics: 3, 2
- Purine metabolism: 3, 3
- Fatty acid activation: 3, 3
- Transport, Outer Membrane: 3, 0
- Glutamate metabolism: 3, 5
- Glycine, serine, alanine, and threonine metabolism: 3, 2
- Murein Biosynthesis: 3, 3
- Pentose and glucuronate interconversions: 3, 2
- Tyrosine metabolism: 2, 2
- Glycerolipid metabolism: 2, 2
- Tryptophan metabolism: 2, 4
- Butanoate metabolism: 2, 1
- Other Amino Acid Metabolism: 2, 2
- Secondary transporters: 2, 0
- Fructose and mannose metabolism: 2, 3
- Wood Ljungadhl Pathway: 2, 1
- Glucan Metabolism: 2, 1
- Mannitol Metabolism: 2, 1
- Biomass and maintenance functions: 2, 2
- Gluconeogenesis: 2, 2
- Respiration: 2, 1
- Xylan Metabolism: 2, 1
- Benzoate degradation: 1, 1
- Urea cycle and metabolism of amino groups: 1, 1
- Aminosugars metabolism: 1, 0
- Carbohydrate Metabolism: 1, 0
- Pyruvate Met: 1, 1
- Thiamine metabolism: 1, 1
- IMP Biosynthesis: 1, 2
- Stickland Reaction: 1, 1
- Redox Metabolism: 1, 1
- Ubiquinone Biosynthesis: 1, 1
- beta-Alanine metabolism: 1, 0
- Alternate Carbon and Nitrogen source, Amines and Polyamines Metabolism: 1, 0
- Lysine biosynthesis: 1, 0
- UTP/CTP de novo Synthesis: 1, 1
- Pyrimidine catabolism: 1, 1
- Methane metabolism: 1, 2
- Phosphate and sulfur: 1, 0
- One carbon pool by folate: 1, 2
- Putative Transporters: 1, 1
- Glyoxylate Metabolism: 1, 1
- Citrate cycle (TCA cycle): 1, 1
- Channel-type facilitator: 1, 6
- Laminarine Metabolism: 1, 1
- Starch and sucrose metabolism: 1, 2
- Polyprenyl Metabolism: 1, 1
- 1 2 Propanediol Catabolism: 1, 1
- Inositol Metabolism: 1, 1
- Other: 1, 0
- Photorespiration/Glyoxylate Degredation: 1, 0
- Folate biosynthesis: 1, 0
- CoA Biosynthesis: 1, 1
- Calvin cycle/Pentose phosphate pathway: 1, 1
- Vitamin B6 metabolism: 1, 2
- Pyridoxine Metabolism: 1, 1
- ATP-driven transport: 1, 3
- Carbon fixation: 1, 2
- Cofactor Metabolism: 1, 0
- Alanine, aspartate and glutamate metabolism: 1, 1
- Oxidoreduction of electron transfer metabolites: 1, 1
- Sulfur Cysteine and methionine metabolism: 1, 1
- Lipopolysaccharide biosynthesis: 1, 1
- Cofactor and Prosthetic Group Metabolism: 1, 3
- Aminosugar metabolism: 1, 1

Biomass reaction Biomass reaction: 0.000215957 10-Formyltetrahydrofolate + 0.497466 L-Alanine + 0.000215957 S-Adenosyl-L-methionine + 0.286451 L-Arginine + 0.233442 L-Asparagine + 0.233442 L-Aspartate + 52.4155 ATP + 0.00504062 Calcium + 0.00504062 Chloride + 0.000557809 Coenzyme A + 9.68419e-05 Co2+ + 0.129292 CTP + 0.000686609 Cu2+ + 0.0886878 L-Cysteine + 0.0253397 DATP + 0.0261638 DCTP + 0.0261638 DGTP + 0.0253397 DTTP + 0.000215957 Flavin adenine dinucleotide oxidized + 0.00650293 Fe2+ + 0.00756142 Fe3+ + 0.254849 L-Glutamine + 0.254849 L-Glutamate + 0.59329 Glycine + 0.208303 GTP + 47.0666 H2O + 0.0917461 L-Histidine + 0.281354 L-Isoleucine + 0.189029 Potassium + 0.436303 L-Leucine + 0.332324 L-Lysine + 0.148832 L-Methionine + 0.00840103 Magnesium + 0.000215957 5,10-Methylenetetrahydrofolate + 0.000669178 Mn2+ + 9.68419e-05 Menaquinol 8 + 0.00177318 Nicotinamide adenine dinucleotide + 0.000432883 Nicotinamide adenine dinucleotide phosphate + 0.179414 L-Phenylalanine + 0.214074 L-Proline + 0.000215957 Pyridoxal 5'-phosphate + 0.000215957 Riboflavin + 0.208977 L-Serine + 0.004201 Sulfate + 0.000215957 5,6,7,8-Tetrahydrofolate + 0.000215957 Thiamine diphosphate + 0.245675 L-Threonine + 0.0550478 L-Tryptophan + 0.133541 L-Tyrosine + 0.0968419 Undecaprenyl-diphospho-N-acetylmuramoyl-(N-acetylglucosamine)-L-ala-D-glu-meso-2,6-diaminopimeloyl-D-ala-D-ala + 0.139553 UTP + 0.409798 L-Valine + 0.000330231 Zinc => 52.2462 ADP + 52.2462 H+ + 52.242 Phosphate + 0.749462 Diphosphate